Organism: Akanthomyces lecanii RCEF 1005. Proteins placed by automatic annotation (unreviewed entries).

Sub-pathway: D-ribose 5-phosphate from beta-D-ribopyranose
Step 2 of 2: ribokinase (EC 2.7.1.15). Genes: LEL_01058 (A0A168KCE9)
  D-ribose + ATP = D-ribose 5-phosphate + ADP + H(+) [RHEA:13697]

Pathway: D-ribose degradation (carbohydrate metabolism) in Akanthomyces lecanii RCEF 1005.
